One subsystem of EMBL GEMs Roseinatronobacter thiooxidans ALG1, a genome-scale metabolic model of Roseinatronobacter thiooxidans ALG1: 3 reactions and 2 genes.
The model file names no subsystems; reactions are grouped by the subsystem or pathway that their identifiers have in BiGG, VMH, KEGG or MetaCyc, so a group may be only a fragment of its pathway.

- H2O + Trans-2-Methylbut-2-enoyl-CoA ⇌ (S)-3-Hydroxy-2-methylbutyryl-CoA in the cytosol. 2 Methylprop 2 enoyl CoA  2 Methylbut 2 enoyl CoA (EC 4.2.1.17), encoded by WP_071468009.1.
- NAD+ + (S)-3-Hydroxy-2-methylbutyryl-CoA ⇌ H+ + NADH + 2-Methyl-3-acetoacetyl-CoA in the cytosol. 3 hydroxyacyl CoA dehydrogenase  2 Methylacetoacetyl CoA (EC 1.1.1.35), no gene assigned.
- CoA + 2-Methyl-3-acetoacetyl-CoA → Acetyl-CoA + Propanoyl-CoA in the cytosol. 2-Methylacetyl-CoA thiolase (EC 2.3.1.9), encoded by WP_071468254.1.

Subsystem: Valine, leucine and isoleucine degradation